Pathway: Amino sugar and nucleotide sugar metabolism - Oryzias melastigma (Indian medaka)
KEGG pathway oml00520
Organism: Oryzias melastigma (Indian medaka) (Eukaryotes > Animals > Fishes > other Teleostei)
Projected from a reference pathway through KEGG orthologs, so not all of it need apply to this organism.
Class: Metabolism > Glycan biosynthesis and metabolism

UDP-GlcNAc biosynthesis, eukaryotes, Fru-6P => UDP-GlcNAc (module M00892, complete in this genome)
(1) D-Fructose 6-phosphate => D-Glucosamine 6-phosphate. L-Glutamine + D-Fructose 6-phosphate <=> L-Glutamate + D-Glucosamine 6-phosphate (R00768, EC 2.6.1.16). Catalysed by glutamine---fructose-6-phosphate transaminase (isomerizing): gfpt1 (112148516), gfpt2 (112153233).
(2) D-Glucosamine 6-phosphate => N-Acetyl-D-glucosamine 6-phosphate. Acetyl-CoA + D-Glucosamine 6-phosphate <=> CoA + N-Acetyl-D-glucosamine 6-phosphate (R02058, EC 2.3.1.4). Catalysed by glucosamine-phosphate N-acetyltransferase: gnpnat1 (112161023).
(3) N-Acetyl-D-glucosamine 6-phosphate <=> N-Acetyl-alpha-D-glucosamine 1-phosphate (R08193, EC 5.4.2.3). Catalysed by phosphoacetylglucosamine mutase: pgm3 (112158333).
(4) N-Acetyl-alpha-D-glucosamine 1-phosphate => UDP-N-acetyl-alpha-D-glucosamine. UTP + N-Acetyl-alpha-D-glucosamine 1-phosphate <=> Diphosphate + UDP-N-acetyl-alpha-D-glucosamine (R00416, EC 2.7.7.23). Catalysed by UDP-N-acetylglucosamine/UDP-N-acetylgalactosamine diphosphorylase: uap1l1 (112141659), uap1 (112150783).

UDP-Glc biosynthesis, Glc => UDP-Glc (module M00549, complete in this genome)
(1) alpha-D-Glucose => alpha-D-Glucose 6-phosphate. ATP + alpha-D-Glucose <=> ADP + alpha-D-Glucose 6-phosphate (R01786, EC 2.7.1.1, 2.7.1.2). Catalysed by hexokinase: 112141117, hk2 (112148289), 112157010, 112160408, 112160409; glucokinase: gck (112148443).
(2) alpha-D-Glucose 6-phosphate <=> D-Glucose 1-phosphate. D-Glucose 1-phosphate <=> alpha-D-Glucose 6-phosphate (R00959, EC 5.4.2.2). Catalysed by phosphoglucomutase: 112147215, pgm1 (112150512); phosphoglucomutase / phosphopentomutase: pgm2 (112157016).
(3) D-Glucose 1-phosphate <=> UDP-glucose. UTP + D-Glucose 1-phosphate <=> Diphosphate + UDP-glucose (R00289, EC 2.7.7.9). Catalysed by UTP--glucose-1-phosphate uridylyltransferase: 112157008, ugp2b (112162051).

GDP-Man biosynthesis, Man => GDP-Man (module M01015, complete in this genome)
(1) D-Mannose => D-Mannose 6-phosphate. ATP + D-Mannose <=> ADP + D-Mannose 6-phosphate (R01326, EC 2.7.1.1). Catalysed by hexokinase: 112141117, hk2, 112157010, 112160408, 112160409.
(2) D-Mannose 6-phosphate <=> D-Mannose 1-phosphate (R01818, EC 5.4.2.8). Catalysed by phosphomannomutase: pmm1 (112145920), pmm2 (112157072).
(3) D-Mannose 1-phosphate <=> GDP-mannose. GTP + D-Mannose 1-phosphate <=> Diphosphate + GDP-mannose (R00885, EC 2.7.7.13). Catalysed by mannose-1-phosphate guanylyltransferase: gmppb (112152003), gmppaa (112155550).

UDP-Gal biosynthesis, Gal => UDP-Gal (module M00554, complete in this genome)
(1) alpha-D-Galactose => alpha-D-Galactose 1-phosphate. ATP + alpha-D-Galactose <=> ADP + alpha-D-Galactose 1-phosphate (R01092, EC 2.7.1.6). Catalysed by galactokinase: galk1 (112140429).
(2) alpha-D-Galactose 1-phosphate <=> UDP-alpha-D-galactose. UDP-glucose + alpha-D-Galactose 1-phosphate <=> D-Glucose 1-phosphate + UDP-alpha-D-galactose (R00955, EC 2.7.7.12). Catalysed by UDPglucose--hexose-1-phosphate uridylyltransferase: galt (112136131).

GDP-L-Fuc biosynthesis, L-Fuc => GDP-L-Fuc (module M01001, complete in this genome)
(1) L-Fucose => L-Fucose 1-phosphate. ATP + L-Fucose <=> ADP + L-Fucose 1-phosphate (R03161, EC 2.7.1.52). Catalysed by fucokinase: fcsk (112151867).
(2) L-Fucose 1-phosphate <=> GDP-L-fucose. GTP + L-Fucose 1-phosphate <=> Diphosphate + GDP-L-fucose (R01951, EC 2.7.7.30). Catalysed by fucose-1-phosphate guanylyltransferase: fpgt (112136849).

UDP-Xyl/L-Ara biosynthesis, UDP-Glc => UDP-Xyl => UDP-L-Ala (module M00997, partly present)
(1) UDP-glucose => UDP-glucuronate. UDP-glucose + H2O + 2 NAD+ <=> UDP-glucuronate + 2 NADH + 2 H+ (R00286, EC 1.1.1.22). Catalysed by UDPglucose 6-dehydrogenase: ugdh (112157439).
(2) UDP-glucuronate => UDP-D-xylose. UDP-glucuronate <=> UDP-D-xylose + CO2 (R01384, EC 4.1.1.35). Catalysed by UDP-glucuronate decarboxylase: uxs1 (112155287).
(3) UDP-D-xylose <=> UDP-L-arabinose. Reaction R01473. No gene is listed for this step.

Further reactions
- N-Acetyl-alpha-D-galactosamine 1-phosphate <=> UDP-N-acetyl-D-galactosamine. UTP + N-Acetyl-alpha-D-galactosamine 1-phosphate <=> Diphosphate + UDP-N-acetyl-D-galactosamine (R10183, EC 2.7.7.83). Catalysed by UDP-N-acetylglucosamine/UDP-N-acetylgalactosamine diphosphorylase: uap1l1, uap1.
- N-Acetyl-D-glucosamine => N-Acetyl-D-glucosamine 6-phosphate. ATP + N-Acetyl-D-glucosamine <=> ADP + N-Acetyl-D-glucosamine 6-phosphate (R01201, EC 2.7.1.59). Catalysed by N-acetylglucosamine kinase: nagk (112156054).
- D-Fructose 6-phosphate <=> D-Mannose 6-phosphate. D-Mannose 6-phosphate <=> D-Fructose 6-phosphate (R00772, EC 5.3.1.8). Catalysed by mannose-6-phosphate isomerase: mpi (112141246).
- UDP-glucose <=> UDP-alpha-D-galactose (R00291, EC 5.1.3.2). Catalysed by UDP-glucose 4-epimerase: gale (112147201).
- D-Glucuronate => D-Glucuronate 1-phosphate. ATP + D-Glucuronate <=> ADP + D-Glucuronate 1-phosphate (R01476, EC 2.7.1.43). Catalysed by glucuronokinase: gkup (112136452).
- D-Glucosamine 6-phosphate => D-Fructose 6-phosphate. D-Glucosamine 6-phosphate + H2O <=> D-Fructose 6-phosphate + Ammonia (R00765, EC 3.5.99.6). Catalysed by glucosamine-6-phosphate deaminase: gnpda1 (112153801).
- UDP-N-acetyl-alpha-D-glucosamine => Chitin. UDP-N-acetyl-alpha-D-glucosamine + Chitin <=> UDP + Chitin (R02335, EC 2.4.1.16). Catalysed by chitin synthase: chs1 (112160399), 112162399.
- Chitin => N-Acetyl-D-glucosamine. Chitin + H2O <=> N-Acetyl-D-glucosamine + Chitin (R01206, EC 3.2.1.14). Catalysed by chitinase: 112144937, chia.1 (112144938), 112145322, 112158685, 112159591, 112159592.
- N-Acetyl-D-glucosamine <=> N-Acetyl-D-mannosamine (R01207, EC 5.1.3.8). Catalysed by N-acylglucosamine 2-epimerase: 112158918.
- N-Acetyl-D-mannosamine => N-Acetyl-D-mannosamine 6-phosphate. ATP + N-Acetyl-D-mannosamine <=> ADP + N-Acetyl-D-mannosamine 6-phosphate (R02705, EC 2.7.1.60). Catalysed by bifunctional UDP-N-acetylglucosamine 2-epimerase / N-acetylmannosamine kinase: gne (112137366).
- N-Acetyl-D-glucosamine 6-phosphate => D-Glucosamine 6-phosphate. N-Acetyl-D-glucosamine 6-phosphate + H2O <=> D-Glucosamine 6-phosphate + Acetate (R02059, EC 3.5.1.25). Catalysed by N-acetylglucosamine-6-phosphate deacetylase: amdhd2 (112146908).
- D-Glucosamine => D-Glucosamine 6-phosphate. ATP + D-Glucosamine <=> ADP + D-Glucosamine 6-phosphate (R01961, EC 2.7.1.1). Catalysed by hexokinase: 112141117, hk2, 112157010, 112160408, 112160409.
- Chitin => Chitobiose. Chitin + H2O <=> Chitobiose + Chitin (R02334, EC 3.2.1.14). Catalysed by chitinase: 112144937, chia.1, 112145322, 112158685, 112159591, 112159592.
- Chitobiose => N-Acetyl-D-glucosamine. Chitobiose + H2O <=> 2 N-Acetyl-D-glucosamine (R00022, EC 3.2.1.52). Catalysed by hexosaminidase: hexa (112152928), hexb (112163398).
- alpha-D-Glucose 6-phosphate <=> beta-D-Fructose 6-phosphate (R02740, EC 5.3.1.9). Catalysed by glucose-6-phosphate isomerase: gpia (112141173), gpib (112160756).
- alpha-D-Glucose 6-phosphate <=> D-Fructose 6-phosphate (R13199, EC 5.3.1.9). Catalysed by glucose-6-phosphate isomerase: gpia, gpib.
- D-Fructose => D-Fructose 6-phosphate. ATP + D-Fructose <=> ADP + D-Fructose 6-phosphate (R00760, EC 2.7.1.1). Catalysed by hexokinase: 112141117, hk2, 112157010, 112160408, 112160409.
- N-Acetyl-D-galactosamine => N-Acetyl-alpha-D-galactosamine 1-phosphate. N-Acetyl-D-galactosamine + ATP <=> N-Acetyl-alpha-D-galactosamine 1-phosphate + ADP (R08967, EC 2.7.1.157). Catalysed by N-acetylgalactosamine kinase: galk2 (112152155).

Modules complete in this genome
- UDP-Glc biosynthesis, Glc => UDP-Glc (M00549)
- UDP-Gal biosynthesis, Gal => UDP-Gal (M00554)
- UDP-GlcNAc biosynthesis, eukaryotes, Fru-6P => UDP-GlcNAc (M00892)
- UDP-GlcNAc biosynthesis, GlcNAc => UDP-GlcNAc (M01003)
- GDP-Man biosynthesis, Man => GDP-Man (M01015)
- GDP-L-Fuc biosynthesis, L-Fuc => GDP-L-Fuc (M01001)
- GDP-Man biosynthesis, Fru-6P => GDP-Man (M01000)
